Organism: Brassica napus
Source: MapMan bin assignment (PLAZA 5.0)

Genes assigned to this bin (6):
A09p17490, C04p25930, C04p25940, C05p51030, C05p51050, C09p21800

MapMan bin: Protein homeostasis > autophagy > nucleation complexes > phosphatidylinositol 3-kinase component VPS34/PI3K
Identifier: 19.3.2.1
Parent bin: Protein homeostasis > autophagy > nucleation complexes
